Organism: Galdieria sulphuraria
Source: MapMan bin assignment (Mercator4 X4, Ensembl Plants 39)

Genes assigned to this bin (1):
- Gasu_13530 (ATP citrate (pro-S)-lyase)

MapMan bin: Lipid metabolism > fatty acid synthesis > citrate shuttle > ATP-dependent citrate lyase complex > alpha chain
Identifier: 5.1.1.2.1
Parent bin: Lipid metabolism > fatty acid synthesis > citrate shuttle > ATP-dependent citrate lyase complex
